A KEGG organism pathway
Organism: Dictyoglomus turgidum (Prokaryotes > Bacteria > Dictyoglomota > Dictyoglomus)
Genes are placed on KEGG's reference pathway by orthology. The organism may not use every step.
Only part of this genome's gene assignments is listed here.

Genes:
Dtur_0073: 5-methyltetrahydrofolate--homocysteine methyltransferase [K00548; EC 2.1.1.13]

This pathway is Cobalamin transport and metabolism - Dictyoglomus turgidum.
KEGG pathway dtu04980
Class: Organismal Systems > Digestive system
